glycogen biosynthesis I (from ADP-D-Glucose)

Organism: Synechococcus sp. PCC 11901
Source: CyanoCyc_PCC11901 (gene list; steps from MetaCyc) (computationally predicted pathway/genome database)

Identifier: GLYCOGENSYNTH-PWY
Pathway class: Glycogen and Starch Biosynthesis
Expected taxonomic range: Bacteria
Key reactions: glycogen synthase

Reaction steps:
1. D-glucopyranose 6-phosphate <=> α-D-glucopyranose 1-phosphate (EC 5.4.2.2; PHOSPHOGLUCMUT-RXN)
2. H+ + α-D-glucopyranose 1-phosphate + ATP => ADP-α-D-glucose + diphosphate (EC 2.7.7.27; GLUC1PADENYLTRANS-RXN)
3. ADP-α-D-glucose + a (1→4)-α-D-glucan => ADP + a (1→4)-α-D-glucan (EC 2.4.1.21; GLYCOGENSYN-RXN)
4. a (1→4)-α-D-glucan => a glycogen (EC 2.4.1.18; GLYCOGEN-BRANCH-RXN)

Genes (4): FEK30_RS14875, FEK30_RS11955, FEK30_RS13765, FEK30_RS04520
